One subsystem of Corynebacterium-Pseudopelargi (paromita98/RECONSTRUCTION-OF-GENOME-SCALE-METABOLIC-MODEL), a genome-scale metabolic model of Corynebacterium pseudopelargi: 20 reactions and 21 genes.

1. L-Tyrosine:tRNA(Tyr) ligase (AMP-forming), EC 6.1.1.1
   ATP + L-Tyrosine + tRNA(Tyr) <=> PPi + H+ + AMP + L-Tyrosyl-tRNA(Tyr)  (cytosol)
   Genes: NZ_CP033898_1_1308460_1307204

2. L-Alanine:tRNA(Ala) ligase (AMP-forming), EC 6.1.1.7
   ATP + L-Alanine + tRNA(Ala) <=> PPi + H+ + AMP + L-Alanyl-tRNA  (cytosol)
   Genes: NZ_CP033898_1_1094813_1097470

3. L-Arginine:tRNA(Arg) ligase (AMP-forming), EC 6.1.1.19
   ATP + L-Arginine + tRNA(Arg) <=> PPi + H+ + AMP + L-Arginyl-tRNA  (cytosol)
   Genes: NZ_CP033898_1_1468657_1467008

4. L-Asparagine:tRNA(Asn) ligase (AMP-forming), EC 6.1.1.22
   ATP + L-Asparagine + tRNA(Asn) <=> PPi + H+ + AMP + Asn-tRNA(Asn)  (cytosol)

5. L-Cysteine:tRNA(Cys) ligase (AMP-forming), EC 6.1.1.16
   ATP + L-Cysteine + tRNA(Cys) <=> PPi + H+ + AMP + L-Cysteinyl-tRNA(Cys)  (cytosol)
   Genes: NZ_CP033898_1_1193073_1194353 or NZ_CP033898_1_353388_354779

6. L-Glutamine:tRNA(Gln) ligase (AMP-forming), EC 6.1.1.18
   ATP + L-Glutamine + tRNA(Gln) <=> PPi + H+ + AMP + Gln-tRNA(Gln)  (cytosol)

7. Glycine:tRNA(Gly) ligase (AMP-forming), EC 6.1.1.14
   ATP + Glycine + tRNA(Gly) => PPi + H+ + AMP + Glycyl-tRNA(Gly)  (cytosol)
   Genes: NZ_CP033898_1_682604_683977

8. L-Histidine:tRNA(His) ligase (AMP-forming), EC 6.1.1.21
   ATP + L-Histidine + tRNA(His) <=> PPi + H+ + AMP + L-Histidyl-tRNA(His)  (cytosol)
   Genes: NZ_CP033898_1_1086334_1087593

9. L-Isoleucine:tRNA(Ile) ligase (AMP-forming), EC 6.1.1.5
   ATP + L-Isoleucine + tRNA(Ile) => PPi + H+ + AMP + L-Isoleucyl-tRNA(Ile)  (cytosol)
   Genes: NZ_CP033898_1_552267_554942 or NZ_CP033898_1_827554_830694

10. L-Leucine:tRNA(Leu) ligase (AMP-forming), EC 6.1.1.4
   ATP + L-Leucine + tRNA(Leu) <=> PPi + H+ + AMP + L-Leucyl-tRNA  (cytosol)
   Genes: NZ_CP033898_1_2288565_2285734

11. L-Methionine:tRNAMet ligase (AMP-forming), EC 6.1.1.10
   ATP + L-Methionine + tRNA(Met) <=> PPi + H+ + AMP + L-Methionyl-tRNA  (cytosol)
   Genes: NZ_CP033898_1_1633071_1631242

12. L-Phenylalanine:tRNA(Ala) ligase (AMP-forming), EC 6.1.1.20
   ATP + L-Phenylalanine + tRNA(Phe) <=> PPi + H+ + AMP + L-Phenylalanyl-tRNA(Phe)  (cytosol)
   Genes: NZ_CP033898_1_1320310_1317938 and NZ_CP033898_1_1321447_1320476

13. L-Proline:tRNA(Pro) ligase (AMP-forming), EC 6.1.1.15
   ATP + L-Proline + tRNA(Pro) <=> PPi + 2 H+ + AMP + L-Prolyl-tRNA(Pro)  (cytosol)
   Genes: NZ_CP033898_1_946593_948299

14. L-Serine:tRNA(Ser) ligase (AMP-forming), EC 6.1.1.11
   ATP + L-Serine + tRNA(Ser) <=> PPi + 2 H+ + AMP + L-Seryl-tRNA(Ser)  (cytosol)
   Genes: NZ_CP033898_1_162073_163323

15. L-Threonine:tRNA(Thr) ligase (AMP-forming), EC 6.1.1.3
   ATP + L-Threonine + tRNA(Thr) <=> PPi + 2 H+ + AMP + L-Threonyl-tRNA(Thr)  (cytosol)
   Genes: NZ_CP033898_1_1062027_1064051

16. L-Tryptophan -tRNA(Trp) ligase (AMP-forming), EC 6.1.1.2
   ATP + L-Tryptophan + tRNA(Trp) => PPi + H+ + AMP + L-Tryptophanyl-tRNA(Trp)  (cytosol)
   Genes: NZ_CP033898_1_1869514_1868522

17. L-Valine:tRNAVal ligase (AMP-forming), EC 6.1.1.9
   ATP + L-Valine + tRNA(Val) <=> PPi + H+ + AMP + L-Valyl-tRNA(Val)  (cytosol)
   Genes: NZ_CP033898_1_552267_554942 or NZ_CP033898_1_827554_830694

18. L-Aspartate:tRNA(Asp) ligase (AMP-forming), EC 6.1.1.23, 6.1.1.12
   ATP + L-Aspartate + tRNA(Asp) <=> PPi + H+ + AMP + L-Aspartyl-tRNA(Asp)  (cytosol)
   Genes: NZ_CP033898_1_1089998_1091761

19. L-Glutamate:tRNA(Glu) ligase (AMP-forming), EC 6.1.1.17
   ATP + L-Glutamate + tRNA-Glu => PPi + H+ + AMP + L-Glutamyl-tRNA-Glu  (cytosol)
   Genes: NZ_CP033898_1_1370018_1368600

20. Lysyl-tRNA synthetase, EC 6.1.1.6
   ATP + L-Lysine + tRNA(Lys) <=> PPi + H+ + AMP + L-Lysine-tRNA (Lys)  (cytosol)
   Genes: NZ_CP033898_1_1835731_1838280 or NZ_CP033898_1_326680_328218

Subsystem: tRNA charging